# Atrazine degradation - Treponema ruminis
KEGG pathway tri00791
Organism: Treponema ruminis (Prokaryotes > Bacteria > Spirochaetota > Treponema)
Derived from the reference map by orthology, which does not show that the pathway is active here.
Class: Metabolism > Xenobiotics biodegradation and metabolism

## Reactions
- Urea => Urea-1-carboxylate. ATP + Urea + HCO3- <=> ADP + Orthophosphate + Urea-1-carboxylate (R00774, EC 6.3.4.6). Catalysed by urea/guanidine carboxylase: DYE50_00005.
- Urea-1-carboxylate => CO2. Urea-1-carboxylate + H2O <=> 2 CO2 + 2 Ammonia (R00005, EC 3.5.1.54). Catalysed by allophanate hydrolase: DYE50_00045.
- ATP + Guanidine + HCO3- <=> ADP + Orthophosphate + Carboxyguanidine (R13626, EC 6.3.4.26). Catalysed by urea/guanidine carboxylase: DYE50_00005.
- Carboxyguanidine + H2O <=> Urea-1-carboxylate + Ammonia (R13628, EC 3.5.1.140). Catalysed by carboxyguanidine deiminase: DYE50_00055; carboxyguanidine deiminase: DYE50_00050.
